One subsystem of AGORA2 Klebsiella pneumoniae ERR2221368, a genome-scale metabolic model of Klebsiella pneumoniae ERR2221368, version 2.01: 68 reactions and 42 genes.
Reactions are grouped by the subsystem they have in other AGORA2 strains.

1. 2,3-Cyclic UMP 3-nucleotidohydrolase, EC 3.1.4.16
   2,3-cyclic UMP(1-) + H2O → 3-UMP(2-) + H+  (cytoplasm)
   Genes: ERR2221368.contigs.RAST.CDS.1153

2. 2,3-Cyclic CMP 3-nucleotidohydrolase, EC 3.1.4.16
   2,3-Cyclic CMP + H2O → 3-cmp + H+  (cytoplasm)
   Genes: ERR2221368.contigs.RAST.CDS.1153

3. 2,3-Cyclic AMP 3-nucleotidohydrolase, EC 3.1.4.16
   2,3-Cyclic AMP + H2O → 3-AMP(2-) + H+  (cytoplasm)
   Genes: ERR2221368.contigs.RAST.CDS.1153

4. 2,3-Cyclic GMP 3-nucleotidohydrolase, EC 3.1.4.16
   2,3-Cyclic GMP + H2O → 3-GMP + H+  (cytoplasm)
   Genes: ERR2221368.contigs.RAST.CDS.1153

5. Adenylate Kinase, EC 2.7.4.3
   AMP + ATP ⇌ 2 ADP  (cytoplasm)
   Genes: ERR2221368.contigs.RAST.CDS.1673

6. adenylate kinase (Inorganic triphosphate), EC 2.7.4.3
   AMP + triphosphate(5-) ⇌ ADP + Diphosphate  (cytoplasm)
   Genes: ERR2221368.contigs.RAST.CDS.1673

7. Adenylate Cyclase, EC 4.6.1.1
   ATP → 3,5-cyclic AMP(1-) + Diphosphate  (cytoplasm)
   Genes: ERR2221368.contigs.RAST.CDS.397 or ERR2221368.contigs.RAST.CDS.811 or ERR2221368.contigs.RAST.CDS.811 or ERR2221368.contigs.RAST.CDS.397

8. ADPribose Diphosphatase, EC 3.6.1.13
   ADPribose + H2O → AMP + 2 H+ + alpha-D-Ribose 5-phosphate  (cytoplasm)
   Genes: ERR2221368.contigs.RAST.CDS.800

9. AMP nucleosidase, EC 3.2.2.4
   AMP + H2O → Adenine + alpha-D-Ribose 5-phosphate  (cytoplasm)
   Genes: ERR2221368.contigs.RAST.CDS.4157

10. adenine deaminase, EC 3.5.4.2
   Adenine + H2O + H+ → Hypoxanthine + Ammonium  (cytoplasm)
   Genes: ERR2221368.contigs.RAST.CDS.3912

11. Purine-Nucleoside Phosphorylase (Adenosine), EC 2.4.2.1
   Adenosine + phosphate ⇌ Adenine + alpha-D-Ribose 1-phosphate  (cytoplasm)
   Genes: ERR2221368.contigs.RAST.CDS.2941

12. Purine-Nucleoside Phosphorylase (Xanthosine), EC 2.4.2.-, 2.4.2.1
   phosphate + xanthosine ⇌ alpha-D-Ribose 1-phosphate + Xanthine  (cytoplasm)
   Genes: ERR2221368.contigs.RAST.CDS.2941

13. Ap4A hydrolase, EC 3.6.1.41
   P(1),P(4)-bis(5-adenosyl) tetraphosphate(4-) + H2O → 2 ADP + 2 H+  (cytoplasm)
   Genes: ERR2221368.contigs.RAST.CDS.2877

14. 3, 5-Bisphosphate Nucleotidase, EC 3.1.3.7, 3.1.3.97
   H2O + adenosine 3,5-bismonophosphate(4-) → AMP + phosphate  (cytoplasm)
   Genes: ERR2221368.contigs.RAST.CDS.1152

15. ATPcytidine 5-Phosphotransferase, EC 2.7.1.213, 2.7.1.48
   ATP + Cytidine → ADP + CMP + H+  (cytoplasm)
   Genes: ERR2221368.contigs.RAST.CDS.3875

16. cytidine kinase (GTP), EC 2.7.1.213, 2.7.1.48
   Cytidine + GTP → CMP + GDP + H+  (cytoplasm)
   Genes: ERR2221368.contigs.RAST.CDS.3875

17. Cytidylate Kinase (CMP), EC 2.7.4.14, 2.7.4.25
   ATP + CMP ⇌ ADP + CDP  (cytoplasm)
   Genes: ERR2221368.contigs.RAST.CDS.3843

18. Nucleoside-Diphosphate Kinase (ATP:CDP), EC 2.7.4.6
   ATP + CDP ⇌ ADP + CTP  (cytoplasm)
   Genes: ERR2221368.contigs.RAST.CDS.656

19. dCTP deaminase, EC 3.5.4.13
   CTP + H2O + H+ → Ammonium + UTP  (cytoplasm)
   Genes: ERR2221368.contigs.RAST.CDS.3874

20. CTP Synthase (NH3), EC 6.3.4.2
   ATP + Ammonium + UTP → ADP + CTP + 2 H+ + phosphate  (cytoplasm)
   Genes: ERR2221368.contigs.RAST.CDS.1523 or ERR2221368.contigs.RAST.CDS.3312

21. ribonucleoside-triphosphate reductase (CTP), EC 1.17.4.2
   CTP + Reduced thioredoxin → dCTP + H2O + Oxidized thioredoxin  (cytoplasm)
   Genes: ERR2221368.contigs.RAST.CDS.1112

22. dCTP deaminase, EC 3.5.4.13
   dCTP + H2O + H+ → dUTP + Ammonium  (cytoplasm)
   Genes: ERR2221368.contigs.RAST.CDS.3874

23. Nucleoside-Diphosphate Kinase (ATP:dUDP), EC 2.7.4.6
   ATP + dUDP ⇌ ADP + dUTP  (cytoplasm)
   Genes: ERR2221368.contigs.RAST.CDS.656

24. Nucleoside-Diphosphate Kinase (ATP:dCDP), EC 2.7.4.6
   ATP + dCDP ⇌ ADP + dCTP  (cytoplasm)
   Genes: ERR2221368.contigs.RAST.CDS.656

25. UTPcytidine 5-phosphotransferase, EC 2.7.1.48
   Cytidine + UTP → CMP + H+ + UDP  (cytoplasm)
   Genes: ERR2221368.contigs.RAST.CDS.3875

26. Nucleoside-Diphosphate Kinase (ATP:UDP), EC 2.7.4.6
   ATP + UDP ⇌ ADP + UTP  (cytoplasm)
   Genes: ERR2221368.contigs.RAST.CDS.656

27. ribonucleoside-triphosphate reductase (UTP), EC 1.17.4.2
   Reduced thioredoxin + UTP → dUTP + H2O + Oxidized thioredoxin  (cytoplasm)
   Genes: ERR2221368.contigs.RAST.CDS.1112

28. Ribonucleoside-Diphosphate Reductase (CDP), EC 1.17.4.1
   CDP + Reduced thioredoxin → dCDP + H2O + Oxidized thioredoxin  (cytoplasm)
   Genes: ERR2221368.contigs.RAST.CDS.4004 or (ERR2221368.contigs.RAST.CDS.3428 and ERR2221368.contigs.RAST.CDS.3429 and ERR2221368.contigs.RAST.CDS.3427) or ERR2221368.contigs.RAST.CDS.4003

29. Cytidylate Kinase (dCMP), EC 2.7.4.13, 2.7.4.14, 2.7.4.25
   ATP + dCMP ⇌ ADP + dCDP  (cytoplasm)
   Genes: ERR2221368.contigs.RAST.CDS.3843

30. Deoxyguanylate Kinase (dGMP:ATP), EC 2.7.4.12, 2.7.4.13, 2.7.4.8
   ATP + dGMP ⇌ ADP + dGDP  (cytoplasm)
   Genes: ERR2221368.contigs.RAST.CDS.2600 or ERR2221368.contigs.RAST.CDS.3553

31. Nucleoside-Diphosphate Kinase (ATP:dGDP), EC 2.7.4.6
   ATP + dGDP ⇌ ADP + dGTP  (cytoplasm)
   Genes: ERR2221368.contigs.RAST.CDS.656

32. Deoxyuridine Kinase (ATP:Deoxyuridine), EC 2.7.1.145, 2.7.1.21
   ATP + Deoxyuridine → ADP + dUMP + H+  (cytoplasm)
   Genes: ERR2221368.contigs.RAST.CDS.4442

33. Thymidylate Synthase, EC 2.1.1.45
   dUMP + 5,10-Methylenetetrahydrofolate → 7,8-Dihydrofolate + dTMP  (cytoplasm)
   Genes: ERR2221368.contigs.RAST.CDS.3213

34. DTMP Kinase, EC 2.7.4.12, 2.7.4.13, 2.7.4.9
   ATP + dTMP → ADP + dTDP  (cytoplasm)
   Genes: ERR2221368.contigs.RAST.CDS.3696

35. Nucleoside-Diphosphate Kinase (ATP:dTDP), EC 2.7.4.6
   ATP + dTDP ⇌ ADP + dTTP  (cytoplasm)
   Genes: ERR2221368.contigs.RAST.CDS.656

36. Deoxyuridine Phosphorylase, EC 2.4.2.1, 2.4.2.2, 2.4.2.3, 2.4.2.4
   Deoxyuridine + phosphate ⇌ 2-Deoxy-D-ribose 1-phosphate + uracil  (cytoplasm)
   Genes: ERR2221368.contigs.RAST.CDS.2941

37. guanosine-5-triphosphate,3-diphosphate diphosphatase, EC 3.6.1.40
   Guanosine 3-diphosphate 5-triphosphate + H2O → H+ + phosphate + Guanosine 3,5-bis(diphosphate)  (cytoplasm)
   Genes: ERR2221368.contigs.RAST.CDS.373

38. guanosine-3,5-bis(diphosphate) 3-diphosphatase, EC 3.1.7.2
   H2O + Guanosine 3,5-bis(diphosphate) → GDP + Diphosphate  (cytoplasm)
   Genes: ERR2221368.contigs.RAST.CDS.2602 or ERR2221368.contigs.RAST.CDS.3310

39. Inosine hydrolase, EC 3.2.2.8
   H2O + Inosine → Hypoxanthine + D-ribose  (cytoplasm)
   Genes: ERR2221368.contigs.RAST.CDS.4737 or ERR2221368.contigs.RAST.CDS.2899

40. Nucleoside-Diphosphate Kinase (ATP:GDP), EC 2.7.4.6
   ATP + GDP ⇌ ADP + GTP  (cytoplasm)
   Genes: ERR2221368.contigs.RAST.CDS.656

41. 5-Nucleotidase (dAMP), EC 3.1.3.5, 3.1.3.89
   dAMP(2-) + H2O → 2-deoxyadenosine + phosphate  (cytoplasm)
   Genes: ERR2221368.contigs.RAST.CDS.1668 or ERR2221368.contigs.RAST.CDS.234

42. Deoxyadenosine Deaminase, EC 3.5.4.4
   2-deoxyadenosine + H2O + H+ → Deoxyinosine + Ammonium  (cytoplasm)
   Genes: ERR2221368.contigs.RAST.CDS.4684

43. 5-Nucleotidase (AMP), EC 3.1.3.5
   AMP + H2O → Adenosine + phosphate  (cytoplasm)
   Genes: ERR2221368.contigs.RAST.CDS.234 or ERR2221368.contigs.RAST.CDS.1668

44. 5-Nucleotidase (dGMP), EC 3.1.3.5, 3.1.3.89
   dGMP + H2O → Deoxyguanosine + phosphate  (cytoplasm)
   Genes: ERR2221368.contigs.RAST.CDS.1668 or ERR2221368.contigs.RAST.CDS.234

45. Ribonucleoside-Diphosphate Reductase (ADP), EC 1.17.4.1
   ADP + Reduced thioredoxin → dADP + H2O + Oxidized thioredoxin  (cytoplasm)
   Genes: ERR2221368.contigs.RAST.CDS.4004 or (ERR2221368.contigs.RAST.CDS.3427 and ERR2221368.contigs.RAST.CDS.3429 and ERR2221368.contigs.RAST.CDS.3428) or ERR2221368.contigs.RAST.CDS.4003

46. guanylate kinase (GMPdATP), EC 2.7.4.8
   dATP + GMP ⇌ dADP + GDP  (cytoplasm)
   Genes: ERR2221368.contigs.RAST.CDS.3553 or ERR2221368.contigs.RAST.CDS.2600

47. Nucleoside-Diphosphate Kinase (ATP:dADP), EC 2.7.4.6
   ATP + dADP ⇌ ADP + dATP  (cytoplasm)
   Genes: ERR2221368.contigs.RAST.CDS.656

48. ATP:AMP Phosphotransferase Ec:2.7.4.11
   ATP + dAMP(2-) ⇌ ADP + dADP  (cytoplasm)
   Genes: ERR2221368.contigs.RAST.CDS.1673

49. Ribonucleoside-Diphosphate Reductase (GDP), EC 1.17.4.1
   GDP + Reduced thioredoxin → dGDP + H2O + Oxidized thioredoxin  (cytoplasm)
   Genes: ERR2221368.contigs.RAST.CDS.4004 or (ERR2221368.contigs.RAST.CDS.3428 and ERR2221368.contigs.RAST.CDS.3429 and ERR2221368.contigs.RAST.CDS.3427) or ERR2221368.contigs.RAST.CDS.4003

50. Ribonucleoside-Diphosphate Reductase (UDP), EC 1.17.4.1
   Reduced thioredoxin + UDP → dUDP + H2O + Oxidized thioredoxin  (cytoplasm)
   Genes: ERR2221368.contigs.RAST.CDS.4004 or (ERR2221368.contigs.RAST.CDS.3428 and ERR2221368.contigs.RAST.CDS.3429 and ERR2221368.contigs.RAST.CDS.3427) or ERR2221368.contigs.RAST.CDS.4003

51. ribonucleoside-triphosphate reductase (ATP), EC 1.17.4.2
   ATP + Reduced thioredoxin → dATP + H2O + Oxidized thioredoxin  (cytoplasm)
   Genes: ERR2221368.contigs.RAST.CDS.1112

52. ribonucleoside-triphosphate reductase (GTP), EC 1.17.4.2
   GTP + Reduced thioredoxin → dGTP + H2O + Oxidized thioredoxin  (cytoplasm)
   Genes: ERR2221368.contigs.RAST.CDS.1112

53. Sulfate Adenylyltransferase, EC 2.7.7.4
   ATP + H+ + sulfate → 5-adenylyl sulfate(2-) + Diphosphate  (cytoplasm)
   Genes: ERR2221368.contigs.RAST.CDS.3324 or ERR2221368.contigs.RAST.CDS.3325

54. Adenylyl-Sulfate Kinase, EC 2.7.1.25
   5-adenylyl sulfate(2-) + ATP → ADP + H+ + Phosphoadenosine phosphosulfate  (cytoplasm)
   Genes: ERR2221368.contigs.RAST.CDS.3326

55. Thymidine Kinase (ATP:Thymidine), EC 2.7.1.145, 2.7.1.21
   ATP + Thymidine → ADP + dTMP + H+  (cytoplasm)
   Genes: ERR2221368.contigs.RAST.CDS.4442

56. UMP Kinase, EC 2.7.4.14, 2.7.4.22, 2.7.4.4
   ATP + UMP ⇌ ADP + UDP  (cytoplasm)

57. Adenylosuccinate Synthase, EC 6.3.4.4
   L-aspartate + GTP + IMP → N6-(1,2-Dicarboxyethyl)-AMP + GDP + 2 H+ + phosphate  (cytoplasm)
   Genes: ERR2221368.contigs.RAST.CDS.1183

58. ITPcytidine 5-phosphotransferase, EC 2.7.4.14
   Cytidine + ITP(3-) → CMP + H+ + IDP(3-)  (cytoplasm)
   Genes: ERR2221368.contigs.RAST.CDS.3843

59. Nucleoside-Diphosphate Kinase (ATP:IDP), EC 2.7.4.6
   ATP + IDP(3-) ⇌ ADP + ITP(3-)  (cytoplasm)
   Genes: ERR2221368.contigs.RAST.CDS.656

60. Guanylate Kinase (GMP:ATP), EC 2.7.4.8
   ATP + GMP ⇌ ADP + GDP  (cytoplasm)
   Genes: ERR2221368.contigs.RAST.CDS.3553 or ERR2221368.contigs.RAST.CDS.2600

61. GMP Reductase, EC 1.7.1.7
   GMP + 2 H+ + NADPH → IMP + NADP+ + Ammonium  (cytoplasm)
   Genes: ERR2221368.contigs.RAST.CDS.2814

62. IMP Dehydrogenase, EC 1.1.1.205
   H2O + IMP + NAD+ → H+ + NADH + Xanthosine 5-phosphate  (cytoplasm)
   Genes: ERR2221368.contigs.RAST.CDS.670

63. GMP Synthase, EC 6.3.5.2
   ATP + L-glutamine + H2O + Xanthosine 5-phosphate → AMP + L-glutamate + GMP + 2 H+ + Diphosphate  (cytoplasm)

64. 5-Nucleotidase (GMP), EC 3.1.3.5
   GMP + H2O → Guanosine + phosphate  (cytoplasm)
   Genes: ERR2221368.contigs.RAST.CDS.234 or ERR2221368.contigs.RAST.CDS.1668

65. Guanosine ribohydrolase, EC 3.2.2.1
   Guanosine + H2O → Guanine + D-ribose  (cytoplasm)
   Genes: ERR2221368.contigs.RAST.CDS.2899 or ERR2221368.contigs.RAST.CDS.4737

66. guanosine kinase, EC 2.7.1.73
   ATP + Guanosine → ADP + GMP + H+  (cytoplasm)
   Genes: ERR2221368.contigs.RAST.CDS.1671

67. 5-Nucleotidase (XMP), EC 3.1.3.5
   H2O + Xanthosine 5-phosphate → phosphate + xanthosine  (cytoplasm)
   Genes: ERR2221368.contigs.RAST.CDS.234 or ERR2221368.contigs.RAST.CDS.1668

68. Xanthosine hydrolase, EC 3.2.2.8
   H2O + xanthosine → D-ribose + Xanthine  (cytoplasm)
   Genes: ERR2221368.contigs.RAST.CDS.2899 or ERR2221368.contigs.RAST.CDS.4737

Subsystem: Nucleotide interconversion